A KEGG organism pathway
Organism: Mannheimia glucosida (Prokaryotes > Bacteria > other Gammaproteobacteria > Mannheimia)
Genes are placed on KEGG's reference pathway by orthology. The organism may not use every step.
Only part of this genome's gene assignments is listed here.

Genes
* polA (ACJ7Z2_08865): DNA polymerase I [K02335; EC 2.7.7.7]
* dnaE (ACJ7Z2_10255): DNA polymerase III subunit alpha [K02337; EC 2.7.7.7]
* dnaN (ACJ7Z2_00010): DNA polymerase III subunit beta [K02338; EC 2.7.7.7]
* rnhA (ACJ7Z2_07080): ribonuclease HI [K03469; EC 3.1.26.4]
* rnhB (ACJ7Z2_00145): ribonuclease HII [K03470; EC 3.1.26.4]

The pathway described above: DNA replication - Mannheimia glucosida
KEGG pathway mglu03030
Class: Genetic Information Processing > Replication and repair

A complex network of interacting proteins and enzymes is required for DNA replication. Generally, DNA replication follows a multistep enzymatic pathway. At the DNA replication fork, a DNA helicase (DnaB or MCM complex) precedes the DNA synthetic machinery and unwinds the duplex parental DNA in cooperation with the SSB or RPA. On the leading strand, replication occurs continuously in a 5 to 3 direction, whereas on the lagging strand, DNA replication occurs discontinuously by synthesis and joining of short Okazaki fragments. In prokaryotes, the leading strand replication apparatus consists of a DNA polymerase (pol III core), a sliding clamp (beta), and a clamp loader (gamma delta complex). The DNA primase (DnaG) is needed to form RNA primers. Normally, during replication of the lagging-strand DNA template, an RNA primer is removed either by an RNase H or by the 5 to 3 exonuclease activity of DNA pol I, and the DNA ligase joins the Okazaki fragments. In eukaryotes, three DNA polymerases (alpha, delta, and epsilon) have been identified. DNA primase forms a permanent complex with DNA polymerase alpha. PCNA and RFC function as a clamp and a clamp loader. FEN 1 and RNase H1 remove the RNA from the Okazaki fragments and DNA ligase I joins the DNA.
